Nitrate reduction (assimilation) in Nonomuraea muscovyensis

Class: Nitrogen metabolism. Proteins placed by automatic annotation (unreviewed entries).

Member: assimilatory sulfite reductase (ferredoxin) (EC 1.8.7.1). Genes: FHU36_005568 (A0A7X0EYS6)
  hydrogen sulfide + 6 oxidized [2Fe-2S]-[ferredoxin] + 3 H2O = sulfite + 6 reduced [2Fe-2S]-[ferredoxin] + 7 H(+) [RHEA:23132]
